Organism: Chlamydomonas reinhardtii
Source: MapMan bin assignment (PLAZA 5.0)

Subcomplex (6):
CHLRE_03g180200v5, CHLRE_03g182350v5, CHLRE_12g507700v5, CHLRE_12g559850v5, CHLRE_16g695300v5, CHLRE_17g705550v5

MRNA adaptor activities (1):
- CHLRE_10g462250v5 (uncharacterized protein)

Helicase (1):
- CHLRE_17g719000v5 (uncharacterized protein)

UAP56-associated mRNA factor (1):
- CHLRE_03g176100v5 (uncharacterized protein)

MapMan bin: RNA processing > messenger ribonucleoparticle (mRNP) export > TREX/THO mRNP trafficking complex
Identifier: 16.10.1
Parent bin: RNA processing > messenger ribonucleoparticle (mRNP) export
Child terms with annotated genes: RNA processing > messenger ribonucleoparticle (mRNP) export > TREX/THO mRNP trafficking complex > THO subcomplex (6); RNA processing > messenger ribonucleoparticle (mRNP) export > TREX/THO mRNP trafficking complex > mRNA export adaptor activities (1); RNA processing > messenger ribonucleoparticle (mRNP) export > TREX/THO mRNP trafficking complex > helicase (UAP56) (1); RNA processing > messenger ribonucleoparticle (mRNP) export > TREX/THO mRNP trafficking complex > UAP56-associated mRNA export factor (MOS11) (1)
